A KEGG organism pathway
Organism: Streptomyces violaceus (Prokaryotes > Bacteria > Actinomycetota > Streptomyces)
Projected from a reference pathway through KEGG orthologs, so not all of it need apply to this organism.

Reaction sequence 1 (genes listed for only part of it)
1. p-Xylene => 4-Methylbenzyl alcohol. Reaction R05288. No gene is listed for this step.
2. 4-Methylbenzyl alcohol => p-Tolualdehyde. 4-Methylbenzyl alcohol + NAD+ <=> p-Tolualdehyde + NADH + H+ (R05282, EC 1.1.1.90). Catalysed by aryl-alcohol dehydrogenase: RI060_02715.
3. p-Tolualdehyde => Toluate. p-Tolualdehyde + NADP+ + H2O <=> Toluate + NADPH + H+ (R05289, EC 1.2.1.28). Catalysed by benzaldehyde dehydrogenase (NAD): RI060_03690, RI060_03900.
4. New starting compound: o-Xylene => 2-Methylbenzyl alcohol. Reaction R05442. No gene is listed for this step.
5. 2-Methylbenzyl alcohol => 2-Methylbenzaldehyde. 2-Methylbenzyl alcohol + NAD+ <=> 2-Methylbenzaldehyde + NADH + H+ (R05348, EC 1.1.1.90). Catalysed by aryl-alcohol dehydrogenase: RI060_02715.
6. 2-Methylbenzaldehyde => o-Toluate. 2-Methylbenzaldehyde + NADP+ + H2O <=> o-Toluate + NADPH + H+ (R05663, EC 1.2.1.28). Catalysed by benzaldehyde dehydrogenase (NAD): RI060_03690, RI060_03900.
7. New starting compound: m-Xylene => 3-Methylbenzyl alcohol. Reaction R05443. No gene is listed for this step.
8. 3-Methylbenzyl alcohol => 3-Methylbenzaldehyde. 3-Methylbenzyl alcohol + NAD+ <=> 3-Methylbenzaldehyde + NADH + H+ (R05347, EC 1.1.1.90). Catalysed by aryl-alcohol dehydrogenase: RI060_02715.
9. 3-Methylbenzaldehyde => m-Methylbenzoate. 3-Methylbenzaldehyde + NADP+ + H2O <=> m-Methylbenzoate + NADPH + H+ (R05664, EC 1.2.1.28). Catalysed by benzaldehyde dehydrogenase (NAD): RI060_03690, RI060_03900.

Name of this pathway: Xylene degradation - Streptomyces violaceus
KEGG pathway sjn00622
Class: Metabolism > Xenobiotics biodegradation and metabolism
